Pfuscoglaucum (Penicillium-GEMs): L-arginine degradation VI (arginase 2 pathway)
Organism: Penicillium fuscoglaucum
3 reactions and 2 genes.
The model file names no subsystems; reactions are grouped by the subsystem or pathway that their identifiers have in BiGG, VMH, KEGG or MetaCyc, so a group may be only a fragment of its pathway.

reaction | equation | compartment | EC | gene rule | PMID
ORNITHINE-GLU-AMINOTRANSFERASE-RXN: Ornithine--oxo-glutarate aminotransferase | 2-oxoglutarate + L-ornithine ⇌ L-glutamate-5-semialdehyde + L-glutamate | CCO-CYTOSOL | - | PfusFM041S023-1g04691 | -
SPONTPRO-RXN: no name SPONTPRO-RXN | H+ + (S)-1-pyrroline-5-carboxylate + H2O ⇌ L-glutamate-5-semialdehyde | CCO-CYTOSOL | - | unknown gene | -
PYRROLINECARBREDUCT-RXN: no name PYRROLINECARBREDUCT-ENZRXN | 2 H+ + (S)-1-pyrroline-5-carboxylate + NAD(P)H → NAD(P)+ + L-proline | CCO-CYTOSOL | - | PfusFM041S017-2g03889 | -